Styrene degradation - Ferroglobus placidus
KEGG pathway fpl00643
Organism: Ferroglobus placidus (Prokaryotes > Archaea > Methanobacteriota > Ferroglobus)
Projected from a reference pathway through KEGG orthologs, so not all of it need apply to this organism.
Class: Metabolism > Xenobiotics biodegradation and metabolism

Reactions
- Acrylic acid => Propenoyl-CoA. Acetyl-CoA + Acrylic acid <=> Acetate + Propenoyl-CoA (R05509, EC 2.8.3.12). Catalysed by glutaconate CoA-transferase, subunit A: Ferp_1164, Ferp_1792; glutaconate CoA-transferase, subunit B: Ferp_1163, Ferp_1793.
- Acrylamide => Acrylic acid. Acrylic acid + Ammonia <=> Acrylamide + H2O (R05551, EC 3.5.1.4). Catalysed by amidase: Ferp_0397.
- 2-Phenylacetamide => Phenylacetic acid. 2-Phenylacetamide + H2O <=> Phenylacetic acid + Ammonia (R02540, EC 3.5.1.4). Catalysed by amidase: Ferp_0397.
